A KEGG organism pathway
Organism: Cedecea neteri SSMD04 (Prokaryotes > Bacteria > Enterobacteria > Cedecea)
Genes are placed on KEGG's reference pathway by orthology. The organism may not use every step.

Genes:
rpoB (JT31_11300): DNA-directed RNA polymerase subunit beta [K03043; EC 2.7.7.6]
JT31_11295: DNA-directed RNA polymerase subunit beta' [K03046; EC 2.7.7.6]
JT31_14335: DNA-directed RNA polymerase subunit alpha [K03040; EC 2.7.7.6]
rpoZ (JT31_12265): DNA-directed RNA polymerase subunit omega [K03060; EC 2.7.7.6]

The pathway described above: RNA polymerase - Cedecea neteri SSMD04
KEGG pathway cnt03020
Class: Genetic Information Processing > Transcription
